FAD biosynthesis in Lacticaseibacillus thailandensis DSM 22698 = JCM 13996

Class: Cofactor biosynthesis. Proteins placed by automatic annotation (unreviewed entries).

Sub-pathway: FAD from FMN
Step 1 of 1: FAD synthase (EC 2.7.7.2); riboflavin kinase (EC 2.7.1.26). Genes: FD19_GL000480 (A0A0R2C8R9)
  FMN + ATP + H(+) = FAD + diphosphate [RHEA:17237]
  riboflavin + ATP = FMN + ADP + H(+) [RHEA:14357]
